5-phospho-alpha-D-ribose 1-diphosphate biosynthesis in Medioppia subpectinata

Class: Metabolic intermediate biosynthesis. Proteins placed by automatic annotation (unreviewed entries).

Sub-pathway: 5-phospho-alpha-D-ribose 1-diphosphate from D-ribose 5-phosphate (route I)
Step 1 of 1: ribose-phosphate diphosphokinase (EC 2.7.6.1). Genes: OSB1V03_LOCUS3776 (A0A7R9PWB4)
  D-ribose 5-phosphate + ATP = 5-phospho-alpha-D-ribose 1-diphosphate + AMP + H(+) [RHEA:15609]
